DTTP biosynthesis in Alistipes communis

Class: Pyrimidine metabolism. Proteins placed by automatic annotation (unreviewed entries).

Member: thymidylate synthase (EC 2.1.1.45). Genes: thyA (A5CBH24_14770, A0A4Y1WUN6)
  dUMP + (6R)-5,10-methylene-5,6,7,8-tetrahydrofolate = 7,8-dihydrofolate + dTMP [RHEA:12104]
